Protein glycosylation in Varanus komodoensis

Class: Protein modification. Proteins placed by automatic annotation (unreviewed entries).

Member: alpha-1,3-mannosyl-glycoprotein 2-beta-N-acetylglucosaminyltransferase (EC 2.4.1.101). Genes: MGAT1 (A0A8D2LBX1)
  N(4)-(alpha-D-Man-(1->3)-[alpha-D-Man-(1->3)-[alpha-D-Man-(1->6)]-alpha-D-Man-(1->6)]-beta-D-Man-(1->4)-beta-D-GlcNAc-(1->4)-beta-D-GlcNAc)-L-asparaginyl-[protein] (N-glucan mannose isomer 5A1,2) + UDP-N-acetyl-alpha-D-glucosamine = N(4)-{beta-D-GlcNAc-(1->2)-alpha-D-Man-(1->3)-[alpha-D-Man-(1->3)-[alpha-D-Man-(1->6)]-alpha-D-Man-(1->6)]-beta-D-Man-(1->4)-beta-D-GlcNAc-(1->4)-beta-D-GlcNAc}-L-asparaginyl-[protein] + UDP + H(+) [RHEA:11456]
Member: alpha-1,6-mannosyl-glycoprotein 2-beta-N-acetylglucosaminyltransferase (EC 2.4.1.143). Genes: ENSVKKG00000006610.1 (A0A8D2J4T2)
  an N(4)-{beta-D-GlcNAc-(1->2)-alpha-D-Man-(1->3)-[alpha-D-Man-(1->6)]-beta-D-Man-(1->4)-beta-D-GlcNAc-(1->4)-beta-D-GlcNAc}-L-asparaginyl-[protein] + UDP-N-acetyl-alpha-D-glucosamine = N(4)-{beta-D-GlcNAc-(1->2)-alpha-D-Man-(1->3)-[beta-D-GlcNAc-(1->2)-alpha-D-Man-(1->6)]-beta-D-Man-(1->4)-beta-D-GlcNAc-(1->4)-beta-D-GlcNAc}-L-asparaginyl-[protein] + UDP + H(+) [RHEA:12941]
Member: glycoprotein 6-alpha-L-fucosyltransferase (EC 2.4.1.68). Genes: FUT8 (A0A8D2LW48)
  N(4)-{beta-D-GlcNAc-(1->2)-alpha-D-Man-(1->3)-[beta-D-GlcNAc-(1->2)-alpha-D-Man-(1->6)]-beta-D-Man-(1->4)-beta-D-GlcNAc-(1->4)-beta-D-GlcNAc}-L-asparaginyl-[protein] + GDP-beta-L-fucose = an N(4)-{beta-D-GlcNAc-(1->2)-alpha-D-Man-(1->3)-[beta-D-GlcNAc-(1->2)-alpha-D-Man-(1->6)]-beta-D-Man-(1->4)-beta-D-GlcNAc-(1->4)-[alpha-L-Fuc-(1->6)]-beta-D-GlcNAc}-L-asparaginyl-[protein] + GDP + H(+) [RHEA:12985]
Member: UDP-N-acetylglucosamine--dolichyl-phosphate N-acetylglucosaminephosphotransferase (EC 2.7.8.15). Genes: DPAGT1 (A0A8D2IZP9)
  a di-trans,poly-cis-dolichyl phosphate + UDP-N-acetyl-alpha-D-glucosamine = an N-acetyl-alpha-D-glucosaminyl-diphospho-di-trans,poly-cis-dolichol + UMP [RHEA:13289]
Member: dolichyldiphosphatase (EC 3.6.1.43). Genes: DOLPP1 (A0A8D2ISE7)
  a di-trans,poly-cis-dolichyl diphosphate + H2O = a di-trans,poly-cis-dolichyl phosphate + phosphate + H(+) [RHEA:14385]
Member: xylosylprotein 4-beta-galactosyltransferase (EC 2.4.1.133). Genes: B4GALT7 (A0A8D2LKX6)
  3-O-(beta-D-xylosyl)-L-seryl-[protein] + UDP-alpha-D-galactose = 3-O-(beta-D-galactosyl-(1->4)-beta-D-xylosyl)-L-seryl-[protein] + UDP + H(+) [RHEA:15297]
Member: N-acetylgalactosaminide beta-1,3-galactosyltransferase (EC 2.4.1.122). Genes: ENSVKKG00000005934.1 (A0A8D2J6L9), C1GALT1 (A0A8D2Q969)
  an N-acetyl-alpha-D-galactosaminyl derivative + UDP-alpha-D-galactose = a beta-D-galactosyl-(1->3)-N-acetyl-alpha-D-galactosaminyl derivative + UDP + H(+) [RHEA:15621]
Member: alpha-1,6-mannosyl-glycoprotein 6-beta-N-acetylglucosaminyltransferase (EC 2.4.1.155). Genes: MGAT5B (A0A8D2IS38), MGAT5 (A0A8D2IVT1)
  N(4)-{beta-D-GlcNAc-(1->2)-[beta-D-GlcNAc-(1->4)]-alpha-D-Man-(1->3)-[beta-D-GlcNAc-(1->2)-alpha-D-Man-(1->6)]-beta-D-Man-(1->4)-beta-D-GlcNAc-(1->4)-beta-D-GlcNAc}-L-asparaginyl-[protein] + UDP-N-acetyl-alpha-D-glucosamine = N(4)-{beta-D-GlcNAc-(1->2)-[beta-D-GlcNAc-(1->4)]-alpha-D-Man-(1->3)-[beta-D-GlcNAc-(1->2)-[beta-D-GlcNAc-(1->6)]-alpha-D-Man-(1->6)]-beta-D-Man-(1->4)-beta-D-GlcNAc-(1->4)-beta-D-GlcNAc}-L-asparaginyl-[protein] + UDP + H(+) [RHEA:16921]
Member: dolichyl-phosphate-mannose--protein mannosyltransferase (EC 2.4.1.109). Genes: ENSVKKG00000004934.1 (A0A8D2J3Z8), ENSVKKG00000015888.1 (A0A8D2LNS7)
  a di-trans,poly-cis-dolichyl beta-D-mannosyl phosphate + L-seryl-[protein] = 3-O-(alpha-D-mannosyl)-L-seryl-[protein] + a di-trans,poly-cis-dolichyl phosphate + H(+) [RHEA:17377]
  a di-trans,poly-cis-dolichyl beta-D-mannosyl phosphate + L-threonyl-[protein] = 3-O-(alpha-D-mannosyl)-L-threonyl-[protein] + a di-trans,poly-cis-dolichyl phosphate + H(+) [RHEA:53396]
Member: N-acetyllactosamine synthase (EC 2.4.1.90). Genes: B4GALT4 (A0A8D2ILP1), LOC123025816 (A0A8D2IM08), ENSVKKG00000003649.1 (A0A8D2IUJ7), B4GALT1 (A0A8D2J8R2)
  N-acetyl-D-glucosamine + UDP-alpha-D-galactose = beta-D-galactosyl-(1->4)-N-acetyl-D-glucosamine + UDP + H(+) [RHEA:17745]
Member: N-acetyllactosamine synthase (EC 2.4.1.90); neolactotriaosylceramide beta-1,4-galactosyltransferase (EC 2.4.1.275); beta-N-acetylglucosaminylglycopeptide beta-1,4-galactosyltransferase (EC 2.4.1.38). Genes: B4GALT3 (A0A8D2JDJ1)
  N-acetyl-D-glucosamine + UDP-alpha-D-galactose = beta-D-galactosyl-(1->4)-N-acetyl-D-glucosamine + UDP + H(+) [RHEA:17745]
  a beta-D-GlcNAc-(1->3)-beta-D-Gal-(1->4)-beta-D-Glc-(1<->1)-Cer(d18:1(4E)) + UDP-alpha-D-galactose = a neolactoside nLc4Cer(d18:1(4E)) + UDP + H(+) [RHEA:31499]
  an N-acetyl-beta-D-glucosaminyl derivative + UDP-alpha-D-galactose = a beta-D-galactosyl-(1->4)-N-acetyl-beta-D-glucosaminyl derivative + UDP + H(+) [RHEA:22932]
  a beta-D-glucosylceramide + UDP-alpha-D-galactose = a beta-D-galactosyl-(1->4)-beta-D-glucosyl-(1<->1)-ceramide + UDP + H(+) [RHEA:62552]
  a neolactoside IV(3)-beta-GlcNAc-nLc4Cer + UDP-alpha-D-galactose = a neolactoside nLc6Cer + UDP + H(+) [RHEA:62548]
Member: dolichyl-phosphate beta-D-mannosyltransferase (EC 2.4.1.83). Genes: DPM1 (A0A8D2LN18)
  a di-trans,poly-cis-dolichyl phosphate + GDP-alpha-D-mannose = a di-trans,poly-cis-dolichyl beta-D-mannosyl phosphate + GDP [RHEA:21184]
Member: dolichyl-diphosphooligosaccharide--protein glycotransferase (EC 2.4.99.18). Genes: STT3A (A0A8D2IMZ2), STT3B (A0A8D2KUB5)
  a di-trans,poly-cis-dolichyl diphosphooligosaccharide + L-asparaginyl-[protein] = N(4)-(oligosaccharide-(1->4)-N-acetyl-beta-D-glucosaminyl-(1->4)-N-acetyl-beta-D-glucosaminyl)-L-asparaginyl-[protein] + a di-trans,poly-cis-dolichyl diphosphate + H(+) [RHEA:22980]
Member: galactosylgalactosylxylosylprotein 3-beta-glucuronosyltransferase (EC 2.4.1.135). Genes: LOC123029474 (A0A8D2IRA7), B3GAT1 (A0A8D2LLJ1), B3GAT3 (A0A8D2LR12), B3GAT2 (A0A8D2M0G7)
  3-O-(beta-D-galactosyl-(1->3)-beta-D-galactosyl-(1->4)-beta-D-xylosyl)-L-seryl-[protein] + UDP-alpha-D-glucuronate = 3-O-(beta-D-GlcA-(1->3)-beta-D-Gal-(1->3)-beta-D-Gal-(1->4)-beta-D-Xyl)-L-seryl-[protein] + UDP + H(+) [RHEA:24168]
Member: GDP-Man:Man2GlcNAc2-PP-dolichol alpha-1,6-mannosyltransferase (EC 2.4.1.257); GDP-Man:Man1GlcNAc2-PP-dolichol alpha-1,3-mannosyltransferase (EC 2.4.1.132). Genes: ALG2 (A0A8D2JA58)
  an alpha-D-Man-(1->3)-beta-D-Man-(1->4)-beta-D-GlcNAc-(1->4)-alpha-D-GlcNAc-diphospho-di-trans,poly-cis-dolichol + GDP-alpha-D-mannose = an alpha-D-Man-(1->3)-[alpha-D-Man-(1->6)]-beta-D-Man-(1->4)-beta-D-GlcNAc-(1->4)-alpha-D-GlcNAc-diphospho-di-trans,poly-cis-dolichol + GDP + H(+) [RHEA:29519]
  a beta-D-Man-(1->4)-beta-D-GlcNAc-(1->4)-alpha-D-GlcNAc-diphospho-di-trans,poly-cis-dolichol + GDP-alpha-D-mannose = an alpha-D-Man-(1->3)-beta-D-Man-(1->4)-beta-D-GlcNAc-(1->4)-alpha-D-GlcNAc-diphospho-di-trans,poly-cis-dolichol + GDP + H(+) [RHEA:29515]
  an alpha-D-Man-(1->6)-beta-D-Man-(1->4)-beta-D-GlcNAc-(1->4)-alpha-D-GlcNAc-diphospho-di-trans,poly-cis-dolichol + GDP-alpha-D-mannose = an alpha-D-Man-(1->3)-[alpha-D-Man-(1->6)]-beta-D-Man-(1->4)-beta-D-GlcNAc-(1->4)-alpha-D-GlcNAc-diphospho-di-trans,poly-cis-dolichol + GDP + H(+) [RHEA:79027]
  a beta-D-Man-(1->4)-beta-D-GlcNAc-(1->4)-alpha-D-GlcNAc-diphospho-di-trans,poly-cis-dolichol + GDP-alpha-D-mannose = an alpha-D-Man-(1->6)-beta-D-Man-(1->4)-beta-D-GlcNAc-(1->4)-alpha-D-GlcNAc-diphospho-di-trans,poly-cis-dolichol + GDP + H(+) [RHEA:79023]
Member: GDP-Man:Man3GlcNAc2-PP-dolichol alpha-1,2-mannosyltransferase (EC 2.4.1.131). Genes: ENSVKKG00000009180.1 (A0A8D2JJH3)
  an alpha-D-Man-(1->3)-[alpha-D-Man-(1->6)]-beta-D-Man-(1->4)-beta-D-GlcNAc-(1->4)-alpha-D-GlcNAc-diphospho-di-trans,poly-cis-dolichol + 2 GDP-alpha-D-mannose = an alpha-D-Man-(1->2)-alpha-D-Man-(1->2)-alpha-D-Man-(1->3)-[alpha-D-Man-(1->6)]-beta-D-Man-(1->4)-beta-D-GlcNAc-(1->4)-alpha-D-GlcNAc-diphospho-di-trans,poly-cis-dolichol + 2 GDP + 2 H(+) [RHEA:29523]
Member: dolichyl-P-Man:Man5GlcNAc2-PP-dolichol alpha-1,3-mannosyltransferase (EC 2.4.1.258). Genes: ENSVKKG00000011347.1 (A0A8D2L4D3)
  an alpha-D-Man-(1->2)-alpha-D-Man-(1->2)-alpha-D-Man-(1->3)-[alpha-D-Man-(1->6)]-beta-D-Man-(1->4)-beta-D-GlcNAc-(1->4)-alpha-D-GlcNAc-diphospho-di-trans,poly-cis-dolichol + a di-trans,poly-cis-dolichyl beta-D-mannosyl phosphate = an alpha-D-Man-(1->2)-alpha-D-Man-(1->2)-alpha-D-Man-(1->3)-[alpha-D-Man-(1->3)-alpha-D-Man-(1->6)]-beta-D-Man-(1->4)-beta-D-GlcNAc-(1->4)-alpha-D-GlcNAc-diphospho-di-trans,poly-cis-dolichol + a di-trans,poly-cis-dolichyl phosphate + H(+) [RHEA:29527]
Member: dolichyl-P-Man:Man7GlcNAc2-PP-dolichol alpha-1,6-mannosyltransferase (EC 2.4.1.260). Genes: ALG12 (A0A8D2LNY7)
  an alpha-D-Man-(1->2)-alpha-D-Man-(1->2)-alpha-D-Man-(1->3)-[alpha-D-Man-(1->2)-alpha-D-Man-(1->3)-alpha-D-Man-(1->6)]-beta-D-Man-(1->4)-beta-D-GlcNAc-(1->4)-alpha-D-GlcNAc-diphospho-di-trans,poly-cis-dolichol + a di-trans,poly-cis-dolichyl beta-D-mannosyl phosphate = an alpha-D-Man-(1->2)-alpha-D-Man-(1->2)-alpha-D-Man-(1->3)-[alpha-D-Man-(1->2)-alpha-D-Man-(1->3)-[alpha-D-Man-(1->6)]-alpha-D-Man-(1->6)]-beta-D-Man-(1->4)-beta-D-GlcNAc-(1->4)-alpha-D-GlcNAc-diphospho-di-trans,poly-cis-dolichol + a di-trans,poly-cis-dolichyl phosphate + H(+) [RHEA:29535]
Member: dolichyl-P-Glc:Man9GlcNAc2-PP-dolichol alpha-1,3-glucosyltransferase (EC 2.4.1.267). Genes: ALG6 (A0A8D2L6W4)
  an alpha-D-Man-(1->2)-alpha-D-Man-(1->2)-alpha-D-Man-(1->3)-[alpha-D-Man-(1->2)-alpha-D-Man-(1->3)-[alpha-D-Man-(1->2)-alpha-D-Man-(1->6)]-alpha-D-Man-(1->6)]-beta-D-Man-(1->4)-beta-D-GlcNAc-(1->4)-alpha-D-GlcNAc-diphospho-di-trans,poly-cis-dolichol + a di-trans,poly-cis-dolichyl beta-D-glucosyl phosphate = an alpha-D-Glc-(1->3)-alpha-D-Man-(1->2)-alpha-D-Man-(1->2)-alpha-D-Man-(1->3)-[alpha-D-Man-(1->2)-alpha-D-Man-(1->3)-[alpha-D-Man-(1->2)-alpha-D-Man-(1->6)]-alpha-D-Man-(1->6)]-beta-D-Man-(1->4)-beta-D-GlcNAc-(1->4)-alpha-D-GlcNAc-diphospho-di-trans,poly-cis-dolichol + a di-trans,poly-cis-dolichyl phosphate + H(+) [RHEA:30635]
Member: glucosylceramide beta-1,4-galactosyltransferase (EC 2.4.1.274). Genes: ENSVKKG00000003502.1 (A0A8D2J5N9), B4GALT6 (A0A8D2J8R6)
  a beta-D-glucosyl-(1<->1')-N-acylsphing-4-enine + UDP-alpha-D-galactose = a beta-D-Gal-(1->4)-beta-D-Glc-(1<->1)-Cer(d18:1(4E)) + UDP + H(+) [RHEA:31495]
Member: protein O-mannose beta-1,4-N-acetylglucosaminyltransferase (EC 2.4.1.312). Genes: POMGNT2 (A0A8D2KS89)
  3-O-(alpha-D-mannosyl)-L-threonyl-[protein] + UDP-N-acetyl-alpha-D-glucosamine = 3-O-(N-acetyl-beta-D-glucosaminyl-(1->4)-alpha-D-mannosyl)-L-threonyl-[protein] + UDP + H(+) [RHEA:37663]
Member. Genes: ENSVKKG00000013503.1 (A0A8D2LCJ0)
  3-O-[beta-D-Xyl-(1->4)-Rib-ol-P-Rib-ol-P-3-beta-D-GalNAc-(1->3)-beta-D-GlcNAc-(1->4)-(O-6-P-alpha-D-Man)]-Thr-[protein] + UDP-alpha-D-glucuronate = 3-O-[beta-D-GlcA-(1->3)-beta-D-Xyl-(1->4)-Rib-ol-P-Rib-ol-P-3-beta-D-GalNAc-(1->3)-beta-D-GlcNAc-(1->4)-(O-6-P-alpha-D-Man)]-Thr-[protein] + UDP + H(+) [RHEA:46860]
Member. Genes: ENSVKKG00000015237.1 (A0A8D2LIL0)
  a ganglioside GM1 + GDP-beta-L-fucose = a ganglioside Fuc-GM1 + GDP + H(+) [RHEA:48292]
Member: polypeptide N-acetylgalactosaminyltransferase (EC 2.4.1.41). Genes: GALNT16 (A0A8D2INV7), GALNT11 (A0A8D2IPR7), ENSVKKG00000009337.1 (A0A8D2KX80), GALNT6 (A0A8D2LMW6), GALNT7 (A0A8D2LP48), GALNTL6 (A0A8D2LQF9), ENSVKKG00000017801.1 (A0A8D2LTY6), GALNT2 (A0A8D2LUZ7), GALNT14 (A0A8D2LWJ4)
  L-threonyl-[protein] + UDP-N-acetyl-alpha-D-galactosamine = a 3-O-[N-acetyl-alpha-D-galactosaminyl]-L-threonyl-[protein] + UDP + H(+) [RHEA:52424]
  L-seryl-[protein] + UDP-N-acetyl-alpha-D-galactosamine = a 3-O-[N-acetyl-alpha-D-galactosaminyl]-L-seryl-[protein] + UDP + H(+) [RHEA:23956]
Member: ditrans,polycis-polyprenyl diphosphate synthase [(2E,6E)-farnesyl diphosphate specific] (EC 2.5.1.87). Genes: NUS1 (A0A8D2J5M5)
  n isopentenyl diphosphate + (2E,6E)-farnesyl diphosphate = a di-trans,poly-cis-polyprenyl diphosphate + n diphosphate [RHEA:53008]
Member: dolichyl-phosphate-mannose--protein mannosyltransferase (EC 2.4.1.109). Genes: ENSVKKG00000015888.1 (A0A8D2LN37)
  a di-trans,poly-cis-dolichyl beta-D-mannosyl phosphate + L-threonyl-[protein] = 3-O-(alpha-D-mannosyl)-L-threonyl-[protein] + a di-trans,poly-cis-dolichyl phosphate + H(+) [RHEA:53396]
  a di-trans,poly-cis-dolichyl beta-D-mannosyl phosphate + L-seryl-[protein] = 3-O-(alpha-D-mannosyl)-L-seryl-[protein] + a di-trans,poly-cis-dolichyl phosphate + H(+) [RHEA:17377]
Member: D-ribitol-5-phosphate cytidylyltransferase (EC 2.7.7.40). Genes: CRPPA (A0A8D2LWE4)
  D-ribose 5-phosphate + CTP + H(+) = CDP-D-ribose + diphosphate [RHEA:53872]
  D-ribitol 5-phosphate + CTP + H(+) = CDP-L-ribitol + diphosphate [RHEA:12456]
  D-ribulose 5-phosphate + CTP + H(+) = CDP-D-ribulose + diphosphate [RHEA:53612]
Member. Genes: ENSVKKG00000002654.1 (A0A8D2IQI9)
  3-O-(alpha-D-mannosyl)-L-threonyl-[protein] + UDP-N-acetyl-alpha-D-glucosamine = 3-O-(N-acetyl-beta-D-glucosaminyl-(1->2)-alpha-D-mannosyl)-L-threonyl-[protein] + UDP + H(+) [RHEA:54128]
Member. Genes: ENSVKKG00000002435.1 (A0A8D2IW08)
  an N-acetyl-alpha-neuraminyl-(2->3)-beta-D-galactosyl-(1->4)-N-acetyl-beta-D-glucosaminyl derivative + GDP-beta-L-fucose = an alpha-Neu5Ac-(2->3)-beta-D-Gal-(1->4)-[alpha-L-Fuc-(1->3)]-beta-D-GlcNAc derivative + GDP + H(+) [RHEA:56076]
Member: 4-galactosyl-N-acetylglucosaminide 3-alpha-L-fucosyltransferase (EC 2.4.1.152); 3-galactosyl-N-acetylglucosaminide 4-alpha-L-fucosyltransferase (EC 2.4.1.65). Genes: ENSVKKG00000008372.1 (A0A8D2JB15), LOC123017617 (A0A8D2JHT6)
  an N-acetyl-alpha-neuraminyl-(2->3)-beta-D-galactosyl-(1->4)-N-acetyl-beta-D-glucosaminyl derivative + GDP-beta-L-fucose = an alpha-Neu5Ac-(2->3)-beta-D-Gal-(1->4)-[alpha-L-Fuc-(1->3)]-beta-D-GlcNAc derivative + GDP + H(+) [RHEA:56076]
  a beta-D-galactosyl-(1->4)-N-acetyl-beta-D-glucosaminyl derivative + GDP-beta-L-fucose = a beta-D-galactosyl-(1->4)-[alpha-L-fucosyl-(1->3)]-N-acetyl-beta-D-glucosaminyl derivative + GDP + H(+) [RHEA:14257]
  an alpha-Neu5Ac-(2->3)-beta-D-Gal-(1->4)-beta-D-GlcNAc-(1->3)-beta-D-Gal-(1->4)-[alpha-L-Fuc-(1->3)]-beta-D-GlcNAc derivative + GDP-beta-L-fucose = an alpha-Neu5Ac-(2->3)-beta-D-Gal-(1->4)-[alpha-L-Fuc-(1->3)]-beta-D-GlcNAc-(1->3)-beta-D-Gal-(1->4)-[alpha-L-Fuc-(1->3)]-beta-D-GlcNAc derivative + GDP + H(+) [RHEA:52864]
  beta-D-galactosyl-(1->4)-N-acetyl-D-glucosamine + GDP-beta-L-fucose = beta-D-galactosyl-(1->4)-[alpha-L-fucosyl-(1->3)]-N-acetyl-D-glucosamine + GDP + H(+) [RHEA:62824]
  a beta-D-galactosyl-(1->3)-N-acetyl-beta-D-glucosaminyl derivative + GDP-beta-L-fucose = a beta-D-galactosyl-(1->3)-[alpha-L-fucosyl-(1->4)]-N-acetyl-beta-D-glucosaminyl derivative + GDP + H(+) [RHEA:23628]
  an alpha-Neu5Ac-(2->3)-beta-D-Gal-(1->3)-D-GlcNAc derivative + GDP-beta-L-fucose = an alpha-Neu5Ac-(2->3)-beta-D-Gal-(1->3)-[alpha-L-Fuc-(1->4)]-beta-D-GlcNAc derivative + GDP + H(+) [RHEA:62904]
Member: 4-galactosyl-N-acetylglucosaminide 3-alpha-L-fucosyltransferase (EC 2.4.1.152). Genes: FUT9 (A0A8D2IR17)
  an N-acetyl-alpha-neuraminyl-(2->3)-beta-D-galactosyl-(1->4)-N-acetyl-beta-D-glucosaminyl derivative + GDP-beta-L-fucose = an alpha-Neu5Ac-(2->3)-beta-D-Gal-(1->4)-[alpha-L-Fuc-(1->3)]-beta-D-GlcNAc derivative + GDP + H(+) [RHEA:56076]
  a beta-D-galactosyl-(1->4)-N-acetyl-beta-D-glucosaminyl derivative + GDP-beta-L-fucose = a beta-D-galactosyl-(1->4)-[alpha-L-fucosyl-(1->3)]-N-acetyl-beta-D-glucosaminyl derivative + GDP + H(+) [RHEA:14257]
  an alpha-Neu5Ac-(2->3)-beta-D-Gal-(1->4)-beta-D-GlcNAc-(1->3)-beta-D-Gal-(1->4)-beta-D-GlcNAc derivative + GDP-beta-L-fucose = an alpha-Neu5Ac-(2->3)-beta-D-Gal-(1->4)-beta-D-GlcNAc-(1->3)-beta-D-Gal-(1->4)-[alpha-L-Fuc-(1->3)]-beta-D-GlcNAc derivative + GDP + H(+) [RHEA:68044]
  a neolactoside nLc4Cer + GDP-beta-L-fucose = a neolactoside III(3)-alpha-Fuc-nLc4Cer + GDP + H(+) [RHEA:48376]
  beta-D-Gal-(1->4)-beta-D-GlcNAc-(1->3)-beta-D-Gal-(1->4)-D-Glc + GDP-beta-L-fucose = beta-D-Gal-(1->4)-[alpha-L-Fuc-(1->3)]-beta-D-GlcNAc-(1->3)-beta-D-Gal-(1->4)-D-Glc + GDP + H(+) [RHEA:77187]
  alpha-N-glycoloylneuraminosyl-(2->3)-beta-D-galactosyl-(1->4)-N-acetyl-beta-D-glucosaminyl-(1->3)-beta-D-galactosyl-(1->4)-N-acetyl-beta-D-glucosaminyl-(1->3)-beta-D-galactosyl-(1->4)-beta-D-glucosyl-(1<->1')-ceramide + GDP-beta-L-fucose = alpha-N-glycoloylneuraminosyl-(2->3)-beta-D-galactosyl-(1->4)-N-acetyl-beta-D-glucosaminyl-(1->3)-beta-D-galactosyl-(1->4)-[alpha-L-fucosyl-(1->3)]-N-acetyl-beta-D-glucosaminyl-(1->3)-beta-D-galactosyl-(1->4)-beta-D-glucosyl-(1<->1')-ceramide + GDP + H(+) [RHEA:48388]
  alpha-D-galactosyl-(1->3)-beta-D-galactosyl-(1->4)-N-acetyl-beta-D-glucosaminyl-(1->3)-beta-D-galactosyl-(1->4)-beta-D-glucosyl-(1<->1')-ceramide + GDP-beta-L-fucose = a neolactoside IV(3)-alpha-Gal,III(3)-alpha-Fuc-nLc4Cer + GDP + H(+) [RHEA:48380]
  an alpha-L-Fuc-(1->2)-beta-D-Gal-(1->4)-beta-D-GlcNAc derivative + GDP-beta-L-fucose = an alpha-L-Fuc-(1->2)-beta-D-Gal-(1->4)-[alpha-L-Fuc-(1->3)]-beta-D-GlcNAc derivative + GDP + H(+) [RHEA:77191]
Member: 4-galactosyl-N-acetylglucosaminide 3-alpha-L-fucosyltransferase (EC 2.4.1.152). Genes: ENSVKKG00000009506.1 (A0A8D2KXT8)
  an N-acetyl-alpha-neuraminyl-(2->3)-beta-D-galactosyl-(1->4)-N-acetyl-beta-D-glucosaminyl derivative + GDP-beta-L-fucose = an alpha-Neu5Ac-(2->3)-beta-D-Gal-(1->4)-[alpha-L-Fuc-(1->3)]-beta-D-GlcNAc derivative + GDP + H(+) [RHEA:56076]
  a beta-D-galactosyl-(1->4)-N-acetyl-beta-D-glucosaminyl derivative + GDP-beta-L-fucose = a beta-D-galactosyl-(1->4)-[alpha-L-fucosyl-(1->3)]-N-acetyl-beta-D-glucosaminyl derivative + GDP + H(+) [RHEA:14257]
  an alpha-Neu5Ac-(2->3)-beta-D-Gal-(1->4)-beta-D-GlcNAc-(1->3)-beta-D-Gal-(1->4)-beta-D-GlcNAc derivative + GDP-beta-L-fucose = an alpha-Neu5Ac-(2->3)-beta-D-Gal-(1->4)-beta-D-GlcNAc-(1->3)-beta-D-Gal-(1->4)-[alpha-L-Fuc-(1->3)]-beta-D-GlcNAc derivative + GDP + H(+) [RHEA:68044]
  an alpha-Neu5Ac-(2->3)-beta-D-Gal-(1->4)-beta-D-GlcNAc6S derivative + GDP-beta-L-fucose = an alpha-Neu5Ac-(2->3)-beta-D-Gal-(1->4)-[alpha-L-Fuc-(1->3)]-beta-D-GlcNAc6S derivative + GDP + H(+) [RHEA:62004]
Member. Genes: ENSVKKG00000000087.1 (A0A8D2II20), UGGT2 (A0A8D2L7G1)
  N(4)-(alpha-D-Man-(1->2)-alpha-D-Man-(1->2)-alpha-D-Man-(1->3)-[alpha-D-Man-(1->2)-alpha-D-Man-(1->3)-[alpha-D-Man-(1->2)-alpha-D-Man-(1->6)]-alpha-D-Man-(1->6)]-beta-D-Man-(1->4)-beta-D-GlcNAc-(1->4)-beta-D-GlcNAc)-L-asparaginyl-[protein] (N-glucan mannose isomer 9A1,2,3B1,2,3) + UDP-alpha-D-glucose = N(4)-(alpha-D-Glc-(1->3)-alpha-D-Man-(1->2)-alpha-D-Man-(1->2)-alpha-D-Man-(1->3)-[alpha-D-Man-(1->2)-alpha-D-Man-(1->3)-[alpha-D-Man-(1->2)-alpha-D-Man-(1->6)]-alpha-D-Man-(1->6)]-beta-D-Man-(1->4)-beta-D-GlcNAc-(1->4)-beta-D-GlcNAc)-L-asparaginyl-[protein] + UDP + H(+) [RHEA:61304]
Member: peptide-O-fucosyltransferase (EC 2.4.1.221). Genes: FUT10 (A0A8D2IUA3), POFUT1 (A0A8D2L258)
  L-seryl-[protein] + GDP-beta-L-fucose = 3-O-(alpha-L-fucosyl)-L-seryl-[protein] + GDP + H(+) [RHEA:63644]
  L-threonyl-[protein] + GDP-beta-L-fucose = 3-O-(alpha-L-fucosyl)-L-threonyl-[protein] + GDP + H(+) [RHEA:70491]
Member: polyprenal reductase (EC 1.3.1.94); 3-oxo-5alpha-steroid 4-dehydrogenase (NADP(+)) (EC 1.3.1.22). Genes: ENSVKKG00000018118.1 (A0A8D2LXB9)
  a di-trans,poly-cis-dolichal + NADP(+) = a di-trans,poly-cis-polyprenal + NADPH + H(+) [RHEA:80727]
  17beta-hydroxy-5alpha-androstan-3-one + NADP(+) = testosterone + NADPH + H(+) [RHEA:50820]
  androst-4-ene-3,17-dione + NADPH + H(+) = 5alpha-androstan-3,17-dione + NADP(+) [RHEA:50816]
  a 3-oxo-5alpha-steroid + NADP(+) = a 3-oxo-Delta(4)-steroid + NADPH + H(+) [RHEA:54384]
Other members. Genes: ENSVKKG00000001050.1 (A0A8D2IRQ3), ENSVKKG00000003438.1 (A0A8D2ISL6), LOC123029122 (A0A8D2IWX0), ENSVKKG00000004083.1 (A0A8D2J1W6), EXTL1 (A0A8D2J6H6), GALNT1 (A0A8D2J8C2), ENSVKKG00000008398.1 (A0A8D2JBA4), ENSVKKG00000008720.1 (A0A8D2JCD7), ALG8 (A0A8D2JDM5), DDOST (A0A8D2JM38), OSTC (A0A8D2L011), ENSVKKG00000011607.1 (A0A8D2L5C3), GALNT9 (A0A8D2L8C1), RPN2 (A0A8D2L8Z0), TMTC2 (A0A8D2LCC2), ENSVKKG00000013734.1 (A0A8D2LCG9), GALNT18 (A0A8D2LIF9), ENSVKKG00000016262.1 (A0A8D2LMF2), GALNT5 (A0A8D2LNT9), ENSVKKG00000016629.1 (A0A8D2LNX2), ENSVKKG00000017404.1 (A0A8D2LS02), TMTC3 (A0A8D2LT08), ENSVKKG00000017262.1 (A0A8D2LTJ0), ENSVKKG00000018340.1 (A0A8D2LVQ2), TUSC3 (A0A8D2LXK5), DPM3 (A0A8D2PZI2), MAGT1 (A0A8D2Q0J6)
